Organism: Photobacterium damselae subsp. damselae CIP 102761. Proteins placed by automatic annotation (unreviewed entries).

Sub-pathway: isocitrate from oxaloacetate
Step 1 of 2: citrate synthase (unknown stereospecificity) (EC 2.3.3.16); citrate (Si)-synthase (EC 2.3.3.1). Genes: VDA_002504 (D0YYZ1)
  oxaloacetate + acetyl-CoA + H2O = citrate + CoA + H(+) [RHEA:16845]
Step 2 of 2: aconitate hydratase (EC 4.2.1.3); 2-methylisocitrate dehydratase (EC 4.2.1.99). Genes: VDA_001199 (D0YVN4)
  citrate = D-threo-isocitrate [RHEA:10336]
  (2S,3R)-3-hydroxybutane-1,2,3-tricarboxylate = 2-methyl-cis-aconitate + H2O [RHEA:17941]

Sub-pathway: succinate from succinyl-CoA (ligase route)
Step 1 of 1: succinate--CoA ligase (ADP-forming) (EC 6.2.1.5); succinate--CoA ligase (GDP-forming) (EC 6.2.1.4). Genes: sucD (VDA_002498, D0YYY5), sucC (VDA_002499, D0YYY6)
  succinate + ATP + CoA = succinyl-CoA + ADP + phosphate [RHEA:17661]
  GTP + succinate + CoA = succinyl-CoA + GDP + phosphate [RHEA:22120]

Sub-pathway: fumarate from succinate (eukaryal route)
Step 1 of 1: succinate dehydrogenase (EC 1.3.5.1). Genes: VDA_002503 (D0YYZ0)
  a quinone + succinate = fumarate + a quinol [RHEA:40523]

Sub-pathway: (S)-malate from fumarate
Step 1 of 1: fumarate hydratase (EC 4.2.1.2). Genes: fumC (VDA_000786, D0Z2Y5)
  (S)-malate = fumarate + H2O [RHEA:12460]

Pathway: tricarboxylic acid cycle (carbohydrate metabolism) in Photobacterium damselae subsp. damselae CIP 102761.
